Galactose metabolism in Sediminispirochaeta smaragdinae DSM 11293

Class: Carbohydrate metabolism. Proteins placed by automatic annotation (unreviewed entries).

Member: UDP-glucose 4-epimerase (EC 5.1.3.2). Genes: Spirs_1753 (E1R159)
  UDP-alpha-D-glucose = UDP-alpha-D-galactose [RHEA:22168]
